Coenzyme metabolism
Spirodela polyrhiza, MapMan bin assignment (PLAZA 5.0)

Identifier: 7
Child terms with annotated genes: Coenzyme metabolism > molybdenum cofactor biosynthesis (7); Coenzyme metabolism > FMN/FAD biosynthesis (12); Coenzyme metabolism > iron-sulfur cluster assembly machinery (36); Coenzyme metabolism > tetrapyrrol biosynthesis (23); Coenzyme metabolism > chlorophyll metabolism (25); Coenzyme metabolism > phylloquinone biosynthesis (10); Coenzyme metabolism > lipoic acid biosynthesis (3); Coenzyme metabolism > thiamine pyrophosphate biosynthesis (5); Coenzyme metabolism > S-adenosyl methionine (SAM) cycle (4); Coenzyme metabolism > coenzyme A biosynthesis (8); Coenzyme metabolism > tetrahydrofolate metabolism (22); Coenzyme metabolism > biotin biosynthesis (11); Coenzyme metabolism > pyridoxalphosphate biosynthesis (3); Coenzyme metabolism > prenylquinone biosynthesis (16); Coenzyme metabolism > NAD/NADP biosynthesis (9)

Coenzyme metabolism > molybdenum cofactor biosynthesis (7):
Spipo25G0006600, Spipo20G0008900, Spipo13G0018200, Spipo0G0157700, Spipo10G0020100, Spipo4G0042900, Spipo0G0041400

Coenzyme metabolism > FMN/FAD biosynthesis (12):
Spipo11G0053300, Spipo11G0060700, Spipo12G0053400, Spipo14G0025700, Spipo17G0034200, Spipo1G0031200, Spipo1G0095600, Spipo31G0003100, Spipo4G0042600, Spipo5G0032700, Spipo7G0051800, Spipo7G0054200

Coenzyme metabolism > iron-sulfur cluster assembly machinery (36):
Spipo0G0003000, Spipo0G0033600, Spipo0G0096600, Spipo11G0002300, Spipo11G0049500, Spipo12G0020400, Spipo13G0002000, Spipo13G0039000, Spipo14G0004400, Spipo14G0017700, Spipo15G0026000, Spipo15G0029900, Spipo18G0006100, Spipo19G0014600, Spipo1G0039000, Spipo1G0055000, Spipo1G0089700, Spipo1G0092600, Spipo24G0007100, Spipo27G0011000, Spipo28G0019600, Spipo29G0011400, Spipo29G0012100, Spipo2G0002000, Spipo2G0089000,
Spipo2G0108400, Spipo30G0008000, Spipo3G0007700, Spipo4G0032000, Spipo4G0101600, Spipo4G0110500, Spipo5G0014500, Spipo5G0044300, Spipo5G0067600, Spipo7G0018400, Spipo7G0035400

Coenzyme metabolism > tetrapyrrol biosynthesis (23):
Spipo4G0058400 Spipo2G0046300 Spipo0G0023900 Spipo13G0023500 Spipo10G0019500 Spipo12G0014300 Spipo29G0014200 Spipo22G0027100 Spipo20G0018200 Spipo0G0031700 Spipo4G0037900 Spipo22G0044200 Spipo4G0076800 Spipo9G0038500 Spipo2G0126400 Spipo6G0014700 Spipo5G0040400 Spipo15G0018700 Spipo5G0008700 Spipo21G0042500 Spipo21G0001300 Spipo5G0045800 Spipo22G0005900

Coenzyme metabolism > chlorophyll metabolism (25):
- Spipo15G0020100
- Spipo1G0039600
- Spipo22G0000400
- Spipo2G0005400
- Spipo4G0037500
- Spipo29G0011000
- Spipo17G0050100
- Spipo23G0037100
- Spipo11G0044700
- Spipo8G0043300
- Spipo13G0010100
- Spipo3G0066700
- Spipo2G0017400
- Spipo26G0021100
- Spipo5G0061200
- Spipo1G0020000
- Spipo16G0044200
- Spipo3G0020600
- Spipo16G0033900
- Spipo17G0008300
- Spipo6G0057400
- Spipo11G0018000
- Spipo9G0042000
- Spipo27G0016300
- Spipo4G0099900

Coenzyme metabolism > phylloquinone biosynthesis (10):
- Spipo11G0063700
- Spipo8G0033400
- Spipo18G0023200
- Spipo6G0015200
- Spipo13G0043400
- Spipo15G0016300
- Spipo12G0014500
- Spipo0G0024500
- Spipo19G0001900
- Spipo8G0057100

Coenzyme metabolism > lipoic acid biosynthesis (3):
Spipo8G0016400, Spipo2G0116200, Spipo27G0004100

Coenzyme metabolism > thiamine pyrophosphate biosynthesis (5):
Spipo13G0019800, Spipo14G0052200, Spipo16G0045300, Spipo23G0005000, Spipo3G0036400

Coenzyme metabolism > S-adenosyl methionine (SAM) cycle (4):
Spipo13G0029700, Spipo27G0012000, Spipo3G0072100, Spipo6G0020200

Coenzyme metabolism > coenzyme A biosynthesis (8):
- Spipo15G0006100
- Spipo11G0062300
- Spipo26G0007300
- Spipo8G0056200
- Spipo25G0005600
- Spipo3G0082800
- Spipo3G0038100
- Spipo4G0034100

Coenzyme metabolism > tetrahydrofolate metabolism (22):
Spipo14G0018500, Spipo8G0054000, Spipo4G0112800, Spipo14G0021500, Spipo13G0029100, Spipo1G0066200, Spipo0G0165600, Spipo0G0185800, Spipo27G0015800, Spipo6G0074700, Spipo22G0022200, Spipo1G0083500, Spipo9G0067100, Spipo3G0010900, Spipo14G0037000, Spipo19G0010200, Spipo3G0037500, Spipo14G0029800, Spipo26G0024200, Spipo15G0042900, Spipo9G0010200, Spipo17G0022800

Coenzyme metabolism > biotin biosynthesis (11):
Spipo0G0034100 Spipo0G0034400 Spipo0G0172500 Spipo10G0011000 Spipo11G0036500 Spipo15G0025600 Spipo17G0026900 Spipo17G0027700 Spipo2G0031900 Spipo9G0011800 Spipo9G0053300

Coenzyme metabolism > pyridoxalphosphate biosynthesis (3):
- Spipo1G0000400
- Spipo23G0001300
- Spipo8G0061300

Coenzyme metabolism > prenylquinone biosynthesis (16):
Spipo19G0002100, Spipo17G0038000, Spipo6G0006500, Spipo12G0053800, Spipo5G0067700, Spipo2G0063700, Spipo24G0023300, Spipo0G0164000, Spipo10G0010700, Spipo3G0080400, Spipo6G0007300, Spipo0G0064800, Spipo5G0006100, Spipo2G0019300, Spipo18G0029700, Spipo1G0047800

Coenzyme metabolism > NAD/NADP biosynthesis (9):
- Spipo10G0039900
- Spipo13G0008800
- Spipo13G0012600
- Spipo13G0032400
- Spipo14G0033800
- Spipo1G0045300
- Spipo1G0052700
- Spipo3G0061100
- Spipo4G0085100
